Lipoprotein biosynthesis (signal peptide cleavage) in Chitinophaga dinghuensis

Class: Protein modification. Proteins placed by automatic annotation (unreviewed entries).

Other members. Genes: lspA (CLV59_110260, A0A327VVI7)
